A KEGG organism pathway
Organism: Yarrowia lipolytica (Eukaryotes > Fungi > Ascomycetes > Dipodascomycetes)
The steps and any description are KEGG's general ones. This genome's genes are matched to them by orthology.

Genes
  YALI0A12705g: YALI0A12705p [K03469; EC 3.1.26.4]
  YALI0A15059g: YALI0A15059p [K03469; EC 3.1.26.4]
  YALI0A06523g: YALI0A06523p [K03469; EC 3.1.26.4]
  YALI0A09878g: YALI0A09878p [K03469; EC 3.1.26.4]
  YALI0F26543g: YALI0F26543p [K03469; EC 3.1.26.4]
  YALI0F25729g: YALI0F25729p [K03469; EC 3.1.26.4]
  YALI0C09658g: YALI0C09658p [K03469; EC 3.1.26.4]
  YALI0B21494g: YALI0B21494p [K03469; EC 3.1.26.4]
  YALI0A16082g: YALI0A16082p [K03469; EC 3.1.26.4]
  YALI0A16148g: YALI0A16148p [K03469; EC 3.1.26.4]
  YALI0A12683g: YALI0A12683p [K03469; EC 3.1.26.4]
  YALI0E15642g: YALI0E15642p [K07466]
  YALI0D10571g: YALI0D10571p [K04802]
  YALI0E33377g: YALI0E33377p [K10742; EC 5.6.2.3, 3.1.-.-]
  YALI0F20042g: YALI0F20042p [K04799; EC 3.1.-.-]
  YALI0F01034g: YALI0F01034p [K10747; EC 6.5.1.1, 6.5.1.6, 6.5.1.7]
  YALI0E11869g: YALI0E11869p [K02320; EC 2.7.7.7]
  YALI0E18832g: YALI0E18832p [K02321]
  YALI0B11396g: YALI0B11396p [K02684; EC 2.7.7.102]
  YALI0F04576g: YALI0F04576p [K02685]
  YALI0A08426g: YALI0A08426p [K02327; EC 2.7.7.7]
  YALI0D05093g: YALI0D05093p [K02328]
  YALI0B18414g: YALI0B18414p [K03504]
  YALI0B18920g: YALI0B18920p [K03505]
  YALI0E26367g: YALI0E26367p [K02324; EC 2.7.7.7]
  YALI0F28215g: YALI0F28215p [K02325; EC 2.7.7.7]
  YALI0A05401g: YALI0A05401p [K02326; EC 2.7.7.7]
  YALI0A02937g: YALI0A02937p [K03506; EC 2.7.7.7]
  YALI0F04664g: YALI0F04664p [K02540; EC 5.6.2.3]
  YALI0F21945g: YALI0F21945p [K02541; EC 5.6.2.3]
  YALI0F04818g: YALI0F04818p [K02212; EC 5.6.2.3]
  YALI0A01353g: YALI0A01353p [K02209; EC 5.6.2.3]
  YALI0B16544g: YALI0B16544p [K02542; EC 5.6.2.3]
  YALI0B18722g: YALI0B18722p [K02210; EC 5.6.2.3]
  YALI0F03993g: YALI0F03993p [K10739]
  YALI0D11125g: YALI0D11125p [K10740]
  YALI0B16918g: YALI0B16918p [K10754]
  YALI0E10747g: YALI0E10747p [K10755]
  YALI0F07337g: YALI0F07337p [K10755]
  YALI0A02068g: YALI0A02068p [K10756]
  YALI0C21692g: YALI0C21692p [K10756]
  YALI0D23661g: YALI0D23661p [K10743; EC 3.1.26.4]
  YALI0E29535g: YALI0E29535p [K10744]

This pathway is DNA replication - Yarrowia lipolytica.
KEGG pathway yli03030
Class: Genetic Information Processing > Replication and repair
